Tricarboxylic acid cycle in Gordonia sihwensis NBRC 108236

Class: Carbohydrate metabolism. Proteins placed by automatic annotation (unreviewed entries).

Sub-pathway: succinyl-CoA from 2-oxoglutarate (dehydrogenase route)
Step 1 of 1: dihydrolipoyllysine-residue succinyltransferase (EC 2.3.1.61); oxoglutarate dehydrogenase (succinyl-transferring) (EC 1.2.4.2). Genes: sucA (GSI01S_14_00470, L7LJX9)
  N(6)-[(R)-dihydrolipoyl]-L-lysyl-[protein] + succinyl-CoA = N(6)-[(R)-S(8)-succinyldihydrolipoyl]-L-lysyl-[protein] + CoA [RHEA:15213]
  N(6)-[(R)-lipoyl]-L-lysyl-[protein] + 2-oxoglutarate + H(+) = N(6)-[(R)-S(8)-succinyldihydrolipoyl]-L-lysyl-[protein] + CO2 [RHEA:12188]

Sub-pathway: succinate from succinyl-CoA (ligase route)
Step 1 of 1: succinate--CoA ligase (ADP-forming) (EC 6.2.1.5); succinate--CoA ligase (GDP-forming) (EC 6.2.1.4). Genes: sucC (GSI01S_02_00720, L7LH57), sucD (GSI01S_02_00730, L7LH91)
  succinate + ATP + CoA = succinyl-CoA + ADP + phosphate [RHEA:17661]
  GTP + succinate + CoA = succinyl-CoA + GDP + phosphate [RHEA:22120]

Sub-pathway: fumarate from succinate (eukaryal route)
Step 1 of 1: succinate dehydrogenase (EC 1.3.5.1). Genes: sdhA (GSI01S_24_00360, L7LLS3)
  a quinone + succinate = fumarate + a quinol [RHEA:40523]

Sub-pathway: (S)-malate from fumarate
Step 1 of 1: fumarate hydratase (EC 4.2.1.2). Genes: fumC (GSI01S_29_00240, L7LN19)
  (S)-malate = fumarate + H2O [RHEA:12460]

Sub-pathway: oxaloacetate from (S)-malate (quinone route)
Step 1 of 1: malate dehydrogenase (quinone) (EC 1.1.5.4). Genes: mqo (GSI01S_19_00990, L7LKH0), mqo (GSI01S_35_00180, L7LQM0)
  (S)-malate + a quinone = a quinol + oxaloacetate [RHEA:46012]

Sub-pathway: isocitrate from oxaloacetate
Step 1 of 2: citrate synthase (unknown stereospecificity) (EC 2.3.3.16); citrate (Si)-synthase (EC 2.3.3.1). Genes: gltA (GSI01S_02_00390, L7LER5), prpC (GSI01S_14_01080, L7LIY9), GSI01S_24_00140 (L7LNX7)
  oxaloacetate + acetyl-CoA + H2O = citrate + CoA + H(+) [RHEA:16845]
Step 2 of 2: aconitate hydratase (EC 4.2.1.3); 2-methylisocitrate dehydratase (EC 4.2.1.99). Genes: acn (GSI01S_03_00910, L7LFW1)
  citrate = D-threo-isocitrate [RHEA:10336]
  (2S,3R)-3-hydroxybutane-1,2,3-tricarboxylate = 2-methyl-cis-aconitate + H2O [RHEA:17941]

Not placed at a step:
Other members. Genes: GSI01S_24_00150 (L7LP48)
